Cell Envelope Biosynthesis in Marinobacter nitratireducens AK21
Subsystem of EMBL GEMs Marinobacter nitratireducens AK21, a genome-scale metabolic model of Marinobacter nitratireducens AK21. It holds 131 reactions and 50 genes.
The model file names no subsystems; reactions are grouped by the subsystem or pathway that their identifiers have in BiGG, VMH, KEGG or MetaCyc, so a group may be only a fragment of its pathway.

1. 3-oxoacyl-[acyl-carrier-protein] reductase (n-C4:0), EC 1.1.1.100
   Acetoacetyl-ACP + H+ + Nicotinamide adenine dinucleotide phosphate - reduced <-> (3R)-3-Hydroxyacyl-[acyl-carrier protein] + Nicotinamide adenine dinucleotide phosphate  (cytosol)
   Genes: WP_036128445.1 or WP_036130975.1 or WP_036133800.1

2. 3-hydroxyacyl-[acyl-carrier-protein] dehydratase (n-C4:0), EC 4.2.1.58
   (3R)-3-Hydroxyacyl-[acyl-carrier protein] -> But-2-enoyl-[acyl-carrier protein] + H2O  (cytosol)
   Genes: WP_036128187.1 or WP_036132164.1

3. Enoyl-[acyl-carrier-protein] reductase (NADH) (n-C4:0), EC 2.3.1.-
   But-2-enoyl-[acyl-carrier protein] + H+ + Nicotinamide adenine dinucleotide - reduced -> Butyryl-ACP (n-C4:0ACP) + Nicotinamide adenine dinucleotide  (cytosol)
   Genes: WP_036128893.1 or WP_036133883.1

4. 3-oxoacyl-[acyl-carrier-protein] synthase (n-C6:0), EC 2.3.1.86
   Butyryl-ACP (n-C4:0ACP) + H+ + Malonyl-[acyl-carrier protein] -> 3-Oxohexanoyl-[acyl-carrier protein] + Acyl carrier protein + CO2  (cytosol)
   Genes: WP_036128816.1 or WP_036129550.1 or WP_036132166.1 or WP_081849530.1

5. 3-oxoacyl-[acyl-carrier-protein] reductase (n-C6:0), EC 2.3.1.86
   3-Oxohexanoyl-[acyl-carrier protein] + H+ + Nicotinamide adenine dinucleotide phosphate - reduced <-> (R)-3-Hydroxyhexanoyl-[acyl-carrier protein] + Nicotinamide adenine dinucleotide phosphate  (cytosol)
   Genes: WP_036128445.1 or WP_036130975.1 or WP_036133800.1

6. 3-hydroxyacyl-[acyl-carrier-protein] dehydratase (n-C6:0), EC 4.2.1.59
   (R)-3-Hydroxyhexanoyl-[acyl-carrier protein] -> H2O + Trans-Hex-2-enoyl-[acyl-carrier protein]  (cytosol)
   Genes: WP_036128187.1 or WP_036132164.1

7. Enoyl-[acyl-carrier-protein] reductase (NADH) (n-C6:0), EC 2.3.1.-
   H+ + Nicotinamide adenine dinucleotide - reduced + Trans-Hex-2-enoyl-[acyl-carrier protein] -> Hexanoyl-ACP (n-C6:0ACP) + Nicotinamide adenine dinucleotide  (cytosol)
   Genes: WP_036128893.1 or WP_036133883.1

8. 3-oxoacyl-[acyl-carrier-protein] synthase (n-C8:0), EC 2.3.1.86
   H+ + Hexanoyl-ACP (n-C6:0ACP) + Malonyl-[acyl-carrier protein] -> 3-Oxooctanoyl-[acyl-carrier protein] + Acyl carrier protein + CO2  (cytosol)
   Genes: WP_036128816.1 or WP_036129550.1 or WP_036132166.1 or WP_081849530.1

9. 3-oxoacyl-[acyl-carrier-protein] reductase (n-C8:0), EC 2.3.1.86
   3-Oxooctanoyl-[acyl-carrier protein] + H+ + Nicotinamide adenine dinucleotide phosphate - reduced <-> (R)-3-Hydroxyoctanoyl-[acyl-carrier protein] + Nicotinamide adenine dinucleotide phosphate  (cytosol)
   Genes: WP_036128445.1 or WP_036130975.1 or WP_036133800.1

10. 3-hydroxyacyl-[acyl-carrier-protein] dehydratase (n-C8:0), EC 4.2.1.59
   (R)-3-Hydroxyoctanoyl-[acyl-carrier protein] -> H2O + Trans-Oct-2-enoyl-[acyl-carrier protein]  (cytosol)
   Genes: WP_036128187.1 or WP_036132164.1

11. Enoyl-[acyl-carrier-protein] reductase (NADH) (n-C8:0), EC 2.3.1.-
   H+ + Nicotinamide adenine dinucleotide - reduced + Trans-Oct-2-enoyl-[acyl-carrier protein] -> Nicotinamide adenine dinucleotide + Octanoyl-ACP (n-C8:0ACP)  (cytosol)
   Genes: WP_036128893.1 or WP_036133883.1

12. 3-oxoacyl-[acyl-carrier-protein] synthase (n-C10:0), EC 2.3.1.86
   H+ + Malonyl-[acyl-carrier protein] + Octanoyl-ACP (n-C8:0ACP) -> 3-Oxodecanoyl-[acyl-carrier protein] + Acyl carrier protein + CO2  (cytosol)
   Genes: WP_036128816.1 or WP_036129550.1 or WP_036132166.1 or WP_081849530.1

13. 3-oxoacyl-[acyl-carrier-protein] reductase (n-C10:0), EC 2.3.1.86
   3-Oxodecanoyl-[acyl-carrier protein] + H+ + Nicotinamide adenine dinucleotide phosphate - reduced <-> (R)-3-Hydroxydecanoyl-[acyl-carrier protein] + Nicotinamide adenine dinucleotide phosphate  (cytosol)
   Genes: WP_036128445.1 or WP_036130975.1 or WP_036133800.1

14. 3-hydroxyacyl-[acyl-carrier-protein] dehydratase (n-C10:0), EC 4.2.1.59
   (R)-3-Hydroxydecanoyl-[acyl-carrier protein] -> H2O + Trans-Dec-2-enoyl-[acyl-carrier protein]  (cytosol)
   Genes: WP_036128187.1 or WP_036132164.1

15. Enoyl-[acyl-carrier-protein] reductase (NADH) (n-C10:0), EC 2.3.1.-
   H+ + Nicotinamide adenine dinucleotide - reduced + Trans-Dec-2-enoyl-[acyl-carrier protein] -> Decanoyl-ACP (n-C10:0ACP) + Nicotinamide adenine dinucleotide  (cytosol)
   Genes: WP_036128893.1 or WP_036133883.1

16. 3-oxoacyl-[acyl-carrier-protein] synthase (n-C12:0), EC 2.3.1.86
   Decanoyl-ACP (n-C10:0ACP) + H+ + Malonyl-[acyl-carrier protein] -> 3-Oxododecanoyl-[acyl-carrier protein] + Acyl carrier protein + CO2  (cytosol)
   Genes: WP_036128816.1 or WP_036129550.1 or WP_036132166.1 or WP_081849530.1

17. 3-oxoacyl-[acyl-carrier-protein] reductase (n-C12:0), EC 2.3.1.86
   3-Oxododecanoyl-[acyl-carrier protein] + H+ + Nicotinamide adenine dinucleotide phosphate - reduced <-> (R)-3-Hydroxydodecanoyl-[acyl-carrier protein] + Nicotinamide adenine dinucleotide phosphate  (cytosol)
   Genes: WP_036128445.1 or WP_036130975.1 or WP_036133800.1

18. 3-hydroxyacyl-[acyl-carrier-protein] dehydratase (n-C12:0), EC 4.2.1.59
   (R)-3-Hydroxydodecanoyl-[acyl-carrier protein] -> H2O + Trans-Dodec-2-enoyl-[acyl-carrier protein]  (cytosol)
   Genes: WP_036128187.1 or WP_036132164.1

19. Enoyl-[acyl-carrier-protein] reductase (NADH) (n-C12:0), EC 2.3.1.-
   H+ + Nicotinamide adenine dinucleotide - reduced + Trans-Dodec-2-enoyl-[acyl-carrier protein] -> Dodecanoyl-ACP (n-C12:0ACP) + Nicotinamide adenine dinucleotide  (cytosol)
   Genes: WP_036128893.1 or WP_036133883.1

20. 3-oxoacyl-[acyl-carrier-protein] synthase (n-C14:0), EC 2.3.1.86
   Dodecanoyl-ACP (n-C12:0ACP) + H+ + Malonyl-[acyl-carrier protein] -> 3-Oxotetradecanoyl-[acyl-carrier protein] + Acyl carrier protein + CO2  (cytosol)
   Genes: WP_036128816.1 or WP_036129550.1 or WP_036132166.1 or WP_081849530.1

21. 3-oxoacyl-[acyl-carrier-protein] reductase (n-C14:0), EC 2.3.1.86
   3-Oxotetradecanoyl-[acyl-carrier protein] + H+ + Nicotinamide adenine dinucleotide phosphate - reduced <-> (R)-3-Hydroxytetradecanoyl-[acyl-carrier protein] + Nicotinamide adenine dinucleotide phosphate  (cytosol)
   Genes: WP_036128445.1 or WP_036130975.1 or WP_036133800.1

22. 3-hydroxyacyl-[acyl-carrier-protein] dehydratase (n-C14:0), EC 4.2.1.59
   (R)-3-Hydroxytetradecanoyl-[acyl-carrier protein] -> H2O + Trans-Tetradec-2-enoyl-[acyl-carrier protein]  (cytosol)
   Genes: WP_036128187.1 or WP_036132164.1

23. Enoyl-[acyl-carrier-protein] reductase (NADH) (n-C14:0), EC 2.3.1.-
   H+ + Nicotinamide adenine dinucleotide - reduced + Trans-Tetradec-2-enoyl-[acyl-carrier protein] -> Myristoyl-ACP (n-C14:0ACP) + Nicotinamide adenine dinucleotide  (cytosol)
   Genes: WP_036128893.1 or WP_036133883.1

24. 3-oxoacyl-[acyl-carrier-protein] synthase (n-C16:0), EC 2.3.1.86
   H+ + Malonyl-[acyl-carrier protein] + Myristoyl-ACP (n-C14:0ACP) -> 3-Oxohexadecanoyl-[acyl-carrier protein] + Acyl carrier protein + CO2  (cytosol)
   Genes: WP_036128816.1 or WP_036129550.1 or WP_036132166.1 or WP_081849530.1

25. 3-oxoacyl-[acyl-carrier-protein] reductase (n-C16:0), EC 2.3.1.86
   3-Oxohexadecanoyl-[acyl-carrier protein] + H+ + Nicotinamide adenine dinucleotide phosphate - reduced <-> R-3-hydroxypalmitoyl-[acyl-carrier protein] + Nicotinamide adenine dinucleotide phosphate  (cytosol)
   Genes: WP_036128445.1 or WP_036130975.1 or WP_036133800.1

26. 3-hydroxyacyl-[acyl-carrier-protein] dehydratase (n-C16:0), EC 4.2.1.59
   R-3-hydroxypalmitoyl-[acyl-carrier protein] -> H2O + Trans-Hexadec-2-enoyl-[acyl-carrier protein]  (cytosol)
   Genes: WP_036128187.1 or WP_036132164.1

27. Enoyl-[acyl-carrier-protein] reductase (NADH) (n-C16:0), EC 1.3.1.9
   H+ + Nicotinamide adenine dinucleotide - reduced + Trans-Hexadec-2-enoyl-[acyl-carrier protein] -> Nicotinamide adenine dinucleotide + Palmitoyl-ACP (n-C16:0ACP)  (cytosol)
   Genes: WP_036128893.1 or WP_036133883.1

28. 3-oxoacyl-[acyl-carrier-protein] synthase (n-C18:0), EC 2.3.1.41
   H+ + Malonyl-[acyl-carrier protein] + Palmitoyl-ACP (n-C16:0ACP) -> 3-Oxooctadecanoyl-[acyl-carrier protein] + Acyl carrier protein + CO2  (cytosol)
   Genes: WP_036128816.1 or WP_036129550.1 or WP_036132166.1 or WP_081849530.1

29. 3-oxoacyl-[acyl-carrier-protein] reductase (n-C18:0), EC 1.1.1.100
   3-Oxooctadecanoyl-[acyl-carrier protein] + H+ + Nicotinamide adenine dinucleotide phosphate - reduced <-> (R)-3-Hydroxyoctadecanoyl-[acyl-carrier protein] + Nicotinamide adenine dinucleotide phosphate  (cytosol)
   Genes: WP_036128445.1 or WP_036130975.1 or WP_036133800.1

30. 3-hydroxyacyl-[acyl-carrier-protein] dehydratase (n-C18:0), EC 4.2.1.61
   (R)-3-Hydroxyoctadecanoyl-[acyl-carrier protein] -> H2O + Trans-octadec-2-enoyl-[acyl-carrier protein]  (cytosol)
   Genes: WP_036128187.1 or WP_036132164.1

31. Enoyl-[acyl-carrier-protein] reductase (NADH) (n-C18:0), EC 1.3.1.9
   H+ + Nicotinamide adenine dinucleotide - reduced + Trans-octadec-2-enoyl-[acyl-carrier protein] -> Nicotinamide adenine dinucleotide + Octadecanoyl-ACP (n-C18:0ACP)  (cytosol)
   Genes: WP_036128893.1 or WP_036133883.1

32. Enoyl-[acyl-carrier-protein] reductase (NADPH) (n-C18:0), EC 1.3.1.10
   H+ + Nicotinamide adenine dinucleotide phosphate - reduced + Trans-octadec-2-enoyl-[acyl-carrier protein] -> Nicotinamide adenine dinucleotide phosphate + Octadecanoyl-ACP (n-C18:0ACP)  (cytosol)
   Genes: WP_036128893.1

33. Acyl-[acyl-carrier-protein] synthetase (n-C14:0), EC 6.2.1.20
   Acyl carrier protein + ATP + Tetradecanoate (n-C14:0) -> AMP + Myristoyl-ACP (n-C14:0ACP) + Diphosphate  (cytosol)
   Genes: WP_036133670.1 or WP_036133928.1

34. Fatty-acyl-ACP hydrolase, EC 3.1.2.14
   H2O + Myristoyl-ACP (n-C14:0ACP) -> Acyl carrier protein + H+ + Tetradecanoate (n-C14:0)  (cytosol)
   Genes: WP_036129047.1

35. Acyl-[acyl-carrier-protein] synthetase  (n-C14:1), EC 6.2.1.20
   Acyl carrier protein + ATP + Tetradecenoate (n-C14:1) -> AMP + Diphosphate + Cis-tetradec-7-enoyl-[acyl-carrier protein] (n-C14:1)  (cytosol)
   Genes: WP_036133670.1 or WP_036133928.1

36. 3-oxoacyl-[acyl-carrier-protein] synthase (n-C16:1), EC 2.3.1.41
   H+ + Malonyl-[acyl-carrier protein] + Cis-tetradec-7-enoyl-[acyl-carrier protein] (n-C14:1) -> 3-oxo-cis-palm-9-eoyl-[acyl-carrier protein] + Acyl carrier protein + CO2  (cytosol)
   Genes: WP_036128816.1 or WP_036132166.1 or WP_081849530.1

37. 3-oxoacyl-[acyl-carrier-protein] reductase (n-C16:1), EC 1.1.1.100
   3-oxo-cis-palm-9-eoyl-[acyl-carrier protein] + H+ + Nicotinamide adenine dinucleotide phosphate - reduced -> (R)-3-hydroxy-cis-palm-9-eoyl-[acyl-carrier protein] + Nicotinamide adenine dinucleotide phosphate  (cytosol)
   Genes: WP_036128445.1 or WP_036130975.1 or WP_036133800.1

38. 3-hydroxyacyl-[acyl-carrier-protein] dehydratase (n-C16:1), EC 4.2.1.61
   (R)-3-hydroxy-cis-palm-9-eoyl-[acyl-carrier protein] -> H2O + Trans-3-cis-9-palmitoleoyl-[acyl-carrier protein]  (cytosol)
   Genes: WP_036128187.1 or WP_036132164.1

39. Enoyl-[acyl-carrier-protein] reductase (NADH) (n-C16:1), EC 1.3.1.9
   H+ + Nicotinamide adenine dinucleotide - reduced + Trans-3-cis-9-palmitoleoyl-[acyl-carrier protein] -> Cis-hexadec-9-enoyl-[acyl-carrier protein] (n-C16:1) + Nicotinamide adenine dinucleotide  (cytosol)
   Genes: WP_036128893.1 or WP_036133883.1

40. 3-oxoacyl-[acyl-carrier-protein] synthase (n-C18:1), EC 2.3.1.179
   H+ + Cis-hexadec-9-enoyl-[acyl-carrier protein] (n-C16:1) + Malonyl-[acyl-carrier protein] -> 3-oxo-cis-vacc-11-enoyl-[acyl-carrier protein] + Acyl carrier protein + CO2  (cytosol)
   Genes: WP_036128816.1 or WP_036129550.1 or WP_081849530.1

41. 3-oxoacyl-[acyl-carrier-protein] reductase (n-C18:1), EC 1.1.1.100
   3-oxo-cis-vacc-11-enoyl-[acyl-carrier protein] + H+ + Nicotinamide adenine dinucleotide phosphate - reduced -> (R)-3-hydroxy-cis-vacc-11-enoyl-[acyl-carrier protein] + Nicotinamide adenine dinucleotide phosphate  (cytosol)
   Genes: WP_036128445.1 or WP_036130975.1 or WP_036133800.1

42. 3-hydroxyacyl-[acyl-carrier-protein] dehydratase (n-C18:1), EC 4.2.1.61
   (R)-3-hydroxy-cis-vacc-11-enoyl-[acyl-carrier protein] -> H2O + Trans-3-cis-11-vacceoyl-[acyl-carrier protein]  (cytosol)
   Genes: WP_036128187.1 or WP_036132164.1

43. Enoyl-[acyl-carrier-protein] reductase (NADH) (n-C18:1), EC 1.3.1.9
   H+ + Nicotinamide adenine dinucleotide - reduced + Trans-3-cis-11-vacceoyl-[acyl-carrier protein] -> Nicotinamide adenine dinucleotide + Cis-octadec-11-enoyl-[acyl-carrier protein] (n-C18:1)  (cytosol)
   Genes: WP_036128893.1 or WP_036133883.1

44. Enoyl-[acyl-carrier-protein] reductase (NADPH) (n-C18:1), EC 1.3.1.10
   H+ + Nicotinamide adenine dinucleotide phosphate - reduced + Trans-3-cis-11-vacceoyl-[acyl-carrier protein] -> Nicotinamide adenine dinucleotide phosphate + Cis-octadec-11-enoyl-[acyl-carrier protein] (n-C18:1)  (cytosol)
   Genes: WP_036128893.1

45. Acyl-[acyl-carrier-protein] synthetase  (n-C16:0), EC 6.2.1.20
   Acyl carrier protein + ATP + Hexadecanoate (n-C16:0) -> AMP + Palmitoyl-ACP (n-C16:0ACP) + Diphosphate  (cytosol)
   Genes: WP_036133670.1 or WP_036133928.1

46. Fatty-acyl-ACP hydrolase, EC 3.1.2.14
   H2O + Palmitoyl-ACP (n-C16:0ACP) -> Acyl carrier protein + H+ + Hexadecanoate (n-C16:0)  (cytosol)
   Genes: WP_036129047.1

47. Acyl-[acyl-carrier-protein] synthetase  (n-C16:1)
   Acyl carrier protein + ATP + Hexadecenoate (n-C16:1) -> AMP + Cis-hexadec-9-enoyl-[acyl-carrier protein] (n-C16:1) + Diphosphate  (cytosol)
   Genes: WP_036133670.1 or WP_036133928.1

48. Fatty-acyl-ACP hydrolase, EC 3.1.2.14
   H2O + Cis-hexadec-9-enoyl-[acyl-carrier protein] (n-C16:1) -> Acyl carrier protein + H+ + Hexadecenoate (n-C16:1)  (cytosol)
   Genes: WP_036129047.1

49. Acyl-[acyl-carrier-protein] synthetase  (n-C18:1)
   Acyl carrier protein + ATP + Octadecenoate (n-C18:1) -> AMP + Cis-octadec-11-enoyl-[acyl-carrier protein] (n-C18:1) + Diphosphate  (cytosol)
   Genes: WP_036133670.1 or WP_036133928.1

50. Acyl-[acyl-carrier-protein] synthetase  (n-C18:0), EC 6.2.1.20
   Acyl carrier protein + ATP + Octadecanoate (n-C18:0) -> AMP + Octadecanoyl-ACP (n-C18:0ACP) + Diphosphate  (cytosol)
   Genes: WP_036133670.1 or WP_036133928.1

51. Acyl-[acyl-carrier-protein] synthetase  (n-C12:0), EC 6.2.1.
   Acyl carrier protein + ATP + Dodecanoate (n-C12:0) -> AMP + Dodecanoyl-ACP (n-C12:0ACP) + Diphosphate  (cytosol)
   Genes: WP_036133670.1 or WP_036133928.1

52. Fatty-acyl-ACP hydrolase, EC 3.1.2.21
   Dodecanoyl-ACP (n-C12:0ACP) + H2O -> Acyl carrier protein + Dodecanoate (n-C12:0) + H+  (cytosol)
   Genes: WP_036129047.1

53. Acyl-[acyl-carrier-protein] synthetase  (n-C10:0), EC 6.2.1.20
   Acyl carrier protein + ATP + Decanoate (n-C10:0) -> AMP + Decanoyl-ACP (n-C10:0ACP) + Diphosphate  (cytosol)
   Genes: WP_036133670.1 or WP_036133928.1

54. Fatty-acyl-ACP hydrolase, EC 3.1.2.21
   Decanoyl-ACP (n-C10:0ACP) + H2O -> Acyl carrier protein + Decanoate (n-C10:0) + H+  (cytosol)
   Genes: WP_036129047.1

55. Acyl-[acyl-carrier-protein] synthetase  (n-C8:0), EC 6.2.1.
   Acyl carrier protein + ATP + Octanoate (n-C8:0) -> AMP + Octanoyl-ACP (n-C8:0ACP) + Diphosphate  (cytosol)
   Genes: WP_036133670.1 or WP_036133928.1

56. Fatty-acyl-ACP hydrolase, EC 3.1.2.21
   H2O + Octanoyl-ACP (n-C8:0ACP) -> Acyl carrier protein + H+ + Octanoate (n-C8:0)  (cytosol)
   Genes: WP_036129047.1

57. Enoyl-[acyl-carrier-protein] reductase (NADPH) (n-C16:1), EC 1.3.1.10
   H+ + Nicotinamide adenine dinucleotide phosphate - reduced + Trans-3-cis-9-palmitoleoyl-[acyl-carrier protein] -> Cis-hexadec-9-enoyl-[acyl-carrier protein] (n-C16:1) + Nicotinamide adenine dinucleotide phosphate  (cytosol)
   Genes: WP_036128893.1

58. Fatty-acyl-ACP hydrolase, EC 3.1.2.14
   H2O + Cis-tetradec-7-enoyl-[acyl-carrier protein] (n-C14:1) -> Acyl carrier protein + H+ + Tetradecenoate (n-C14:1)  (cytosol)
   Genes: WP_036129047.1

59. Enoyl-[acyl-carrier-protein] reductase (NADPH) (n-C16:0), EC 1.3.1.10
   H+ + Nicotinamide adenine dinucleotide phosphate - reduced + Trans-Hexadec-2-enoyl-[acyl-carrier protein] -> Nicotinamide adenine dinucleotide phosphate + Palmitoyl-ACP (n-C16:0ACP)  (cytosol)
   Genes: WP_036128893.1

60. Enoyl-[acyl-carrier-protein] reductase (NADPH) (n-C14:0), EC 2.3.1.86
   H+ + Nicotinamide adenine dinucleotide phosphate - reduced + Trans-Tetradec-2-enoyl-[acyl-carrier protein] -> Myristoyl-ACP (n-C14:0ACP) + Nicotinamide adenine dinucleotide phosphate  (cytosol)
   Genes: WP_036128893.1

61. Enoyl-[acyl-carrier-protein] reductase (NADPH) (n-C12:0), EC 2.3.1.86
   H+ + Nicotinamide adenine dinucleotide phosphate - reduced + Trans-Dodec-2-enoyl-[acyl-carrier protein] -> Dodecanoyl-ACP (n-C12:0ACP) + Nicotinamide adenine dinucleotide phosphate  (cytosol)
   Genes: WP_036128893.1

62. Enoyl-[acyl-carrier-protein] reductase (NADPH) (n-C10:0), EC 2.3.1.86
   H+ + Nicotinamide adenine dinucleotide phosphate - reduced + Trans-Dec-2-enoyl-[acyl-carrier protein] -> Decanoyl-ACP (n-C10:0ACP) + Nicotinamide adenine dinucleotide phosphate  (cytosol)
   Genes: WP_036128893.1

63. Trans-2-decenoyl-ACP isomerase
   Trans-Dec-2-enoyl-[acyl-carrier protein] <-> Cis-dec-3-enoyl-[acyl-carrier protein] (n-C10:1)  (cytosol)
   Genes: WP_036132164.1

64. 3-oxoacyl-[acyl-carrier-protein] synthase (n-C12:1), EC 2.3.1.41
   Cis-dec-3-enoyl-[acyl-carrier protein] (n-C10:1) + H+ + Malonyl-[acyl-carrier protein] -> 3-oxo-cis-dodec-5-enoyl-[acyl-carrier protein] + Acyl carrier protein + CO2  (cytosol)
   Genes: WP_036128816.1 or WP_036132166.1 or WP_081849530.1

65. 3-oxoacyl-[acyl-carrier-protein] reductase (n-C12:1), EC 1.1.1.100
   3-oxo-cis-dodec-5-enoyl-[acyl-carrier protein] + H+ + Nicotinamide adenine dinucleotide phosphate - reduced -> (R)-3-hydroxy-cis-dodec-5-enoyl-[acyl-carrier protein] + Nicotinamide adenine dinucleotide phosphate  (cytosol)
   Genes: WP_036128445.1 or WP_036130975.1 or WP_036133800.1

66. 3-hydroxyacyl-[acyl-carrier-protein] dehydratase (n-C12:1), EC 4.2.1.61
   (R)-3-hydroxy-cis-dodec-5-enoyl-[acyl-carrier protein] -> H2O + Trans-3-cis-5-dodecenoyl-[acyl-carrier protein]  (cytosol)
   Genes: WP_036128187.1 or WP_036132164.1

67. Enoyl-[acyl-carrier-protein] reductase (NADH) (n-C12:1), EC 1.3.1.9
   H+ + Nicotinamide adenine dinucleotide - reduced + Trans-3-cis-5-dodecenoyl-[acyl-carrier protein] -> Cis-dodec-5-enoyl-[acyl-carrier protein] (n-C12:1) + Nicotinamide adenine dinucleotide  (cytosol)
   Genes: WP_036128893.1 or WP_036133883.1

68. 3-oxoacyl-[acyl-carrier-protein] synthase (n-C14:1), EC 2.3.1.41
   Cis-dodec-5-enoyl-[acyl-carrier protein] (n-C12:1) + H+ + Malonyl-[acyl-carrier protein] -> 3-oxo-cis-myristol-7-eoyl-[acyl-carrier protein] + Acyl carrier protein + CO2  (cytosol)
   Genes: WP_036128816.1 or WP_036132166.1 or WP_081849530.1

69. 3-oxoacyl-[acyl-carrier-protein] reductase (n-C14:1), EC 1.1.1.100
   3-oxo-cis-myristol-7-eoyl-[acyl-carrier protein] + H+ + Nicotinamide adenine dinucleotide phosphate - reduced -> (R)-3-hydroxy-cis-myristol-7-eoyl-[acyl-carrier protein] + Nicotinamide adenine dinucleotide phosphate  (cytosol)
   Genes: WP_036128445.1 or WP_036130975.1 or WP_036133800.1

70. 3-hydroxyacyl-[acyl-carrier-protein] dehydratase (n-C14:1), EC 4.2.1.61
   (R)-3-hydroxy-cis-myristol-7-eoyl-[acyl-carrier protein] -> H2O + Trans-3-cis-7-myristoleoyl-[acyl-carrier protein]  (cytosol)
   Genes: WP_036128187.1 or WP_036132164.1

71. Enoyl-[acyl-carrier-protein] reductase (NADH) (n-C14:1), EC 1.3.1.9
   H+ + Nicotinamide adenine dinucleotide - reduced + Trans-3-cis-7-myristoleoyl-[acyl-carrier protein] -> Nicotinamide adenine dinucleotide + Cis-tetradec-7-enoyl-[acyl-carrier protein] (n-C14:1)  (cytosol)
   Genes: WP_036128893.1 or WP_036133883.1

72. Enoyl-[acyl-carrier-protein] reductase (NADPH) (n-C14:1), EC 1.3.1.10
   H+ + Nicotinamide adenine dinucleotide phosphate - reduced + Trans-3-cis-7-myristoleoyl-[acyl-carrier protein] -> Nicotinamide adenine dinucleotide phosphate + Cis-tetradec-7-enoyl-[acyl-carrier protein] (n-C14:1)  (cytosol)
   Genes: WP_036128893.1

73. Enoyl-[acyl-carrier-protein] reductase (NADPH) (n-C12:1), EC 1.3.1.10
   H+ + Nicotinamide adenine dinucleotide phosphate - reduced + Trans-3-cis-5-dodecenoyl-[acyl-carrier protein] -> Cis-dodec-5-enoyl-[acyl-carrier protein] (n-C12:1) + Nicotinamide adenine dinucleotide phosphate  (cytosol)
   Genes: WP_036128893.1

74. Enoyl-[acyl-carrier-protein] reductase (NADPH) (n-C8:0), EC 2.3.1.86
   H+ + Nicotinamide adenine dinucleotide phosphate - reduced + Trans-Oct-2-enoyl-[acyl-carrier protein] -> Nicotinamide adenine dinucleotide phosphate + Octanoyl-ACP (n-C8:0ACP)  (cytosol)
   Genes: WP_036128893.1

75. Enoyl-[acyl-carrier-protein] reductase (NADPH) (n-C6:0), EC 2.3.1.86
   H+ + Nicotinamide adenine dinucleotide phosphate - reduced + Trans-Hex-2-enoyl-[acyl-carrier protein] -> Hexanoyl-ACP (n-C6:0ACP) + Nicotinamide adenine dinucleotide phosphate  (cytosol)
   Genes: WP_036128893.1

76. Enoyl-[acyl-carrier-protein] reductase (NADPH) (n-C4:0), EC 2.3.1.86
   But-2-enoyl-[acyl-carrier protein] + H+ + Nicotinamide adenine dinucleotide phosphate - reduced -> Butyryl-ACP (n-C4:0ACP) + Nicotinamide adenine dinucleotide phosphate  (cytosol)
   Genes: WP_036128893.1

77. D-alanine-D-alanine ligase (reversible), EC 6.3.2.4
   2 D-Alanine + ATP <-> ADP + D-Alanyl-D-alanine + H+ + Phosphate  (cytosol)
   Genes: WP_036131934.1

78. UDP-N-acetylmuramoyl-L-alanyl-D-glutamyl-meso-2,6-diaminopimeloyl-D-alanyl-D-alanine synthetase, EC 6.3.2.10
   D-Alanyl-D-alanine + ATP + UDP-N-acetylmuramoyl-L-alanyl-D-gamma-glutamyl-meso-2,6-diaminopimelate -> ADP + H+ + Phosphate + UDP-N-acetylmuramoyl-L-alanyl-D-glutamyl-meso-2,6-diaminopimeloyl-D-alanyl-D-alanine  (cytosol)
   Genes: WP_036131946.1

79. Phospho-N-acetylmuramoyl-pentapeptide-transferase (meso-2,6-diaminopimelate), EC 2.7.8.13
   Undecaprenyl phosphate + UDP-N-acetylmuramoyl-L-alanyl-D-glutamyl-meso-2,6-diaminopimeloyl-D-alanyl-D-alanine -> Undecaprenyl-diphospho-N-acetylmuramoyl-L-alanyl-D-glutamyl-meso-2,6-diaminopimeloyl-D-alanyl-D-alanine + UMP  (cytosol)
   Genes: WP_036131944.1

80. UDP-N-acetylglucosamine-N-acetylmuramyl-(pentapeptide)pyrophosphoryl-undecaprenol N-acetylglucosamine transferase, EC 2.4.1.227
   UDP-N-acetyl-D-glucosamine + Undecaprenyl-diphospho-N-acetylmuramoyl-L-alanyl-D-glutamyl-meso-2,6-diaminopimeloyl-D-alanyl-D-alanine -> H+ + Undecaprenyl-diphospho-N-acetylmuramoyl-(N-acetylglucosamine)-L-ala-D-glu-meso-2,6-diaminopimeloyl-D-ala-D-ala + UDP  (cytosol)
   Genes: WP_036131938.1

81. Ethanolamine ammonia-lyase, EC 4.3.1.7
   Ethanolamine -> Acetaldehyde + Ammonium  (cytosol)
   Genes: WP_036134041.1 and WP_036134043.1

82. Fatty-acid-CoA ligase (decanoate transport via vectoral Co-A coupling)
   ATP [cytosol] + Coenzyme A [cytosol] + Decanoate (n-C10:0) [periplasm] + H+ [periplasm] -> AMP [cytosol] + Decanoyl-CoA (n-C10:0CoA) [cytosol] + H+ [cytosol] + Diphosphate [cytosol]
   Genes: WP_036127838.1 or WP_036128814.1 or WP_036130371.1 or WP_081849433.1

83. Fatty-acid-CoA thioesterase (decanoate), EC 3.1.2.2
   Decanoyl-CoA (n-C10:0CoA) + H2O -> Coenzyme A + Decanoate (n-C10:0) + H+  (cytosol)
   Genes: WP_036132832.1

84. Fatty-acid-CoA ligase (dodecanoate transport via vectoral Co-A coupling)
   ATP [cytosol] + Coenzyme A [cytosol] + Dodecanoate (n-C12:0) [periplasm] + H+ [periplasm] -> AMP [cytosol] + Dodecanoyl-CoA (n-C12:0CoA) [cytosol] + H+ [cytosol] + Diphosphate [cytosol]
   Genes: WP_036127838.1 or WP_036128814.1 or WP_036130371.1 or WP_081849433.1

85. Fatty-acid-CoA thioesterase (dodecanoate), EC 3.1.2.2
   Dodecanoyl-CoA (n-C12:0CoA) + H2O -> Coenzyme A + Dodecanoate (n-C12:0) + H+  (cytosol)
   Genes: WP_036132832.1

86. Fatty-acid-CoA ligase (tetradecanoate transport via vectoral Co-A coupling)
   ATP [cytosol] + Coenzyme A [cytosol] + H+ [periplasm] + Tetradecanoate (n-C14:0) [periplasm] -> AMP [cytosol] + H+ [cytosol] + Diphosphate [cytosol] + Tetradecanoyl-CoA (n-C14:0CoA) [cytosol]
   Genes: WP_036127838.1 or WP_036128814.1 or WP_036130371.1 or WP_081849433.1

87. Fatty-acid-CoA thioesterase (tetradecanoate), EC 3.1.2.2
   H2O + Tetradecanoyl-CoA (n-C14:0CoA) -> Coenzyme A + H+ + Tetradecanoate (n-C14:0)  (cytosol)
   Genes: WP_036130243.1 or WP_036132832.1

88. Fatty-acid-CoA ligase (tetradecenoate transport via vectoral Co-A coupling)
   ATP [cytosol] + Coenzyme A [cytosol] + H+ [periplasm] + Tetradecenoate (n-C14:1) [periplasm] -> AMP [cytosol] + H+ [cytosol] + Diphosphate [cytosol] + Tetradecenoyl-CoA (n-C14:1CoA) [cytosol]
   Genes: WP_036130371.1 or WP_081849433.1

89. Fatty-acid-CoA thioesterase (tetradecenoate)
   H2O + Tetradecenoyl-CoA (n-C14:1CoA) -> Coenzyme A + H+ + Tetradecenoate (n-C14:1)  (cytosol)
   Genes: WP_036132832.1

90. Fatty-acid-CoA ligase (hexadecanoate transport via vectoral Co-A coupling)
   ATP [cytosol] + Coenzyme A [cytosol] + H+ [periplasm] + Hexadecanoate (n-C16:0) [periplasm] -> AMP [cytosol] + H+ [cytosol] + Palmitoyl-CoA (n-C16:0CoA) [cytosol] + Diphosphate [cytosol]
   Genes: WP_036127838.1 or WP_036128814.1 or WP_036130371.1 or WP_081849433.1

91. Fatty-acid-CoA thioesterase (hexadecanoate), EC 3.1.2.22
   H2O + Palmitoyl-CoA (n-C16:0CoA) -> Coenzyme A + H+ + Hexadecanoate (n-C16:0)  (cytosol)
   Genes: WP_036130243.1 or WP_036132832.1

92. Fatty-acid-CoA ligase (hexadecenoate transport via vectoral Co-A coupling)
   ATP [cytosol] + Coenzyme A [cytosol] + H+ [periplasm] + Hexadecenoate (n-C16:1) [periplasm] -> AMP [cytosol] + H+ [cytosol] + Hexadecenoyl-CoA (n-C16:1CoA) [cytosol] + Diphosphate [cytosol]
   Genes: WP_036130371.1 or WP_081849433.1

93. Fatty-acid-CoA thioesterase (hexadecenoate)
   H2O + Hexadecenoyl-CoA (n-C16:1CoA) -> Coenzyme A + H+ + Hexadecenoate (n-C16:1)  (cytosol)
   Genes: WP_036130243.1 or WP_036132832.1

94. Fatty-acid-CoA ligase (octadecanoate transport via vectoral Co-A coupling)
   ATP [cytosol] + Coenzyme A [cytosol] + H+ [periplasm] + Octadecanoate (n-C18:0) [periplasm] -> AMP [cytosol] + H+ [cytosol] + Diphosphate [cytosol] + Stearoyl-CoA (n-C18:0CoA) [cytosol]
   Genes: WP_036130371.1 or WP_081849433.1

95. Fatty-acid-CoA thioesterase (octadecanoate), EC 3.1.2.2
   H2O + Stearoyl-CoA (n-C18:0CoA) -> Coenzyme A + H+ + Octadecanoate (n-C18:0)  (cytosol)
   Genes: WP_036132832.1

96. Fatty-acid-CoA ligase (octadecenoate transport via vectoral Co-A coupling)
   ATP [cytosol] + Coenzyme A [cytosol] + H+ [periplasm] + Octadecenoate (n-C18:1) [periplasm] -> AMP [cytosol] + H+ [cytosol] + Octadecenoyl-CoA (n-C18:1CoA) [cytosol] + Diphosphate [cytosol]
   Genes: WP_036130371.1 or WP_081849433.1

97. Fatty-acid-CoA thioesterase (octadecenoate)
   H2O + Octadecenoyl-CoA (n-C18:1CoA) -> Coenzyme A + H+ + Octadecenoate (n-C18:1)  (cytosol)
   Genes: WP_036132832.1

98. Fatty-acid-CoA ligase (hexanoate transport via vectoral Co-A coupling)
   ATP [cytosol] + Coenzyme A [cytosol] + H+ [periplasm] + Hexanoate (n-C6:0) [periplasm] -> AMP [cytosol] + H+ [cytosol] + Hexanoyl-CoA (n-C6:0CoA) [cytosol] + Diphosphate [cytosol]
   Genes: WP_036127838.1 or WP_036128814.1 or WP_036130371.1 or WP_081849433.1

99. Fatty-acid-CoA thioesterase (hexanoate)
   H2O + Hexanoyl-CoA (n-C6:0CoA) -> Coenzyme A + H+ + Hexanoate (n-C6:0)  (cytosol)
   Genes: WP_036132832.1

100. Fatty-acid-CoA ligase (octanoate transport via vectoral Co-A coupling)
   ATP [cytosol] + Coenzyme A [cytosol] + H+ [periplasm] + Octanoate (n-C8:0) [periplasm] -> AMP [cytosol] + H+ [cytosol] + Octanoyl-CoA (n-C8:0CoA) [cytosol] + Diphosphate [cytosol]
   Genes: WP_036127838.1 or WP_036128814.1 or WP_036130371.1 or WP_081849433.1

101. Fatty-acid-CoA thioesterase (octanoate)
   H2O + Octanoyl-CoA (n-C8:0CoA) -> Coenzyme A + H+ + Octanoate (n-C8:0)  (cytosol)
   Genes: WP_036132832.1

102. Glucosamine-1-phosphate N-acetyltransferase, EC 2.3.1.157
   Acetyl-CoA + D-Glucosamine 1-phosphate -> N-Acetyl-D-glucosamine 1-phosphate + Coenzyme A + H+  (cytosol)
   Genes: WP_036132726.1 or WP_036133330.1

103. UDP-N-acetylglucosamine diphosphorylase, EC 2.7.7.23
   N-Acetyl-D-glucosamine 1-phosphate + H+ + UTP -> Diphosphate + UDP-N-acetyl-D-glucosamine  (cytosol)
   Genes: WP_036132726.1 or WP_036133330.1

104. UDP-N-acetylglucosamine 1-carboxyvinyltransferase, EC 2.5.1.7
   Phosphoenolpyruvate + UDP-N-acetyl-D-glucosamine -> Phosphate + UDP-N-acetyl-3-O-(1-carboxyvinyl)-D-glucosamine  (cytosol)
   Genes: WP_036130753.1

105. UDP-N-acetylenolpyruvoylglucosamine reductase, EC 1.3.1.98
   H+ + Nicotinamide adenine dinucleotide phosphate - reduced + UDP-N-acetyl-3-O-(1-carboxyvinyl)-D-glucosamine -> Nicotinamide adenine dinucleotide phosphate + UDP-N-acetylmuramate  (cytosol)
   Genes: WP_036128633.1

106. UDP-N-acetylmuramoyl-L-alanine synthetase, EC 6.3.2.8
   L-Alanine + ATP + UDP-N-acetylmuramate -> ADP + H+ + Phosphate + UDP-N-acetylmuramoyl-L-alanine  (cytosol)
   Genes: WP_036131936.1

107. UDP-N-acetylmuramoyl-L-alanyl-D-glutamate synthetase, EC 6.3.2.9
   ATP + D-Glutamate + UDP-N-acetylmuramoyl-L-alanine -> ADP + H+ + Phosphate + UDP-N-acetylmuramoyl-L-alanyl-D-glutamate  (cytosol)
   Genes: WP_036131942.1

108. UDP-N-acetylmuramoyl-L-alanyl-D-glutamyl-meso-2,6-diaminopimelate synthetase, EC 6.3.2.13
   Meso-2,6-Diaminoheptanedioate + ATP + UDP-N-acetylmuramoyl-L-alanyl-D-glutamate -> ADP + H+ + Phosphate + UDP-N-acetylmuramoyl-L-alanyl-D-gamma-glutamyl-meso-2,6-diaminopimelate  (cytosol)
   Genes: WP_036131947.1

109. Alpha-D-glucose cytidylyltransferase, EC 2.7.7.33
   CTP + D-Glucose 1-phosphate + H+ <-> Diphosphate + CDP-glucose  (cytosol)

110. CDP glucose 4 6 dehydratase, EC 4.2.1.45
   CDP-glucose -> H2O + CDP-4-dehydro-6-deoxy-D-glucose  (cytosol)

111. CDP 4 dehydro 6 deoxyglucose reductase
   H+ + Nicotinamide adenine dinucleotide - reduced + CDP-4-dehydro-6-deoxy-D-glucose -> H2O + Nicotinamide adenine dinucleotide + CDP-4-dehydro-3-6-dideoxy-D-glucose  (cytosol)

112. CDP abequose synthase
   H+ + Nicotinamide adenine dinucleotide - reduced + CDP-4-dehydro-3-6-dideoxy-D-glucose -> Nicotinamide adenine dinucleotide + CDP-abequose  (cytosol)

113. Abequosyl transferase
   CDP-abequose + Undecaprenyl diphosphate galactose-rhamnose-mannose -> CDP + H+ + Undecaprenyl diphosphate galactose-rhamnose-mannose-abequose  (cytosol)

114. O-antigen Acetyl-Transferase
   Acetyl-CoA + Undecaprenyl diphosphate galactose-rhamnose-mannose-abequose -> Coenzyme A + Undecaprenyl diphosphate galactose-rhamnose-mannose-abequose-acetyl  (cytosol)

115. Glucose-1-phosphate thymidylyltransferase, EC 2.7.7.24
   DTTP + D-Glucose 1-phosphate + H+ -> DTDPglucose + Diphosphate  (cytosol)
   Genes: WP_036130836.1

116. DTDPglucose 4,6-dehydratase, EC 4.2.1.46
   DTDPglucose -> DTDP-4-dehydro-6-deoxy-D-glucose + H2O  (cytosol)
   Genes: WP_036129314.1 or WP_036130833.1 or WP_036130873.1 or WP_081849513.1

117. DTDP-4-dehydrorhamnose 3,5-epimerase, EC 5.1.3.13
   DTDP-4-dehydro-6-deoxy-D-glucose -> DTDP-4-dehydro-6-deoxy-L-mannose  (cytosol)
   Genes: WP_036130839.1

118. DTDP-4-dehydrorhamnose reductase, EC 1.1.1.133
   DTDP-4-dehydro-6-deoxy-L-mannose + H+ + Nicotinamide adenine dinucleotide phosphate - reduced -> DTDP-L-rhamnose + Nicotinamide adenine dinucleotide phosphate  (cytosol)
   Genes: WP_036130842.1

119. Rhamnosyl transferase
   DTDP-L-rhamnose + Undecaprenyl diphosphate galactose -> DTDP + H+ + Undecaprenyl diphosphate galactose-rhamnose  (cytosol)

120. Mannosyl transferase
   GDP-D-mannose + Undecaprenyl diphosphate galactose-rhamnose -> GDP + H+ + Undecaprenyl diphosphate galactose-rhamnose-mannose  (cytosol)

121. UTP-glucose-1-phosphate uridylyltransferase (irreversible), EC 2.7.7.9
   D-Glucose 1-phosphate + H+ + UTP -> Diphosphate + UDPglucose  (cytosol)
   Genes: WP_036128714.1 or WP_036130848.1 or WP_036132726.1

122. UDPglucose 6-dehydrogenase, EC 1.1.1.22
   H2O + 2 Nicotinamide adenine dinucleotide + UDPglucose -> 3 H+ + 2 Nicotinamide adenine dinucleotide - reduced + UDP-D-glucuronate  (cytosol)
   Genes: WP_036128655.1

123. Glutamine-fructose-6-phosphate transaminase, EC 2.6.1.16
   D-Fructose 6-phosphate + L-Glutamine -> D-Glucosamine 6-phosphate + L-Glutamate  (cytosol)
   Genes: WP_036133332.1

124. Phosphoglucosamine mutase, EC 5.4.2.10
   D-Glucosamine 1-phosphate <-> D-Glucosamine 6-phosphate  (cytosol)
   Genes: WP_036130849.1 or WP_036132368.1

125. Glutamate racemase, EC 5.1.1.3
   D-Glutamate <-> L-Glutamate  (cytosol)
   Genes: WP_036131588.1

126. Myo-inositol 1-phosphatase, EC 3.1.3.25
   H2O + 1D-myo-Inositol 1-phosphate -> Myo-Inositol + Phosphate  (cytosol)
   Genes: WP_036132712.1

127. Undecaprenyl-diphosphatase
   H2O + Undecaprenyl diphosphate -> H+ + Phosphate + Undecaprenyl phosphate  (cytosol)
   Genes: WP_036132929.1

128. Undecaprenol-phosphate galactosephosphotransferase
   2 H+ + Undecaprenyl phosphate + UDPgalactose -> UMP + Undecaprenyl diphosphate galactose  (cytosol)

129. Undecaprenyl-diphosphatase (periplasm)
   H2O + Undecaprenyl diphosphate -> H+ + Phosphate + Undecaprenyl phosphate  (extracellular space)
   Genes: WP_036132929.1

130. GDP-mannose phyrophosphatase, EC 3.6.1.21
   GDP-D-mannose + H2O -> GMP + 2 H+ + D-Mannose 1-phosphate  (cytosol)

131. Mannose-1-phosphate guanylyltransferase (GDP), EC 2.7.7.22
   GDP + H+ + D-Mannose 1-phosphate -> GDP-D-mannose + Phosphate  (cytosol)
   Genes: WP_036132726.1 or WP_036134795.1

Genes: WP_036128187.1, WP_036132164.1, WP_036128445.1, WP_036130975.1, WP_036133800.1, WP_036128816.1, WP_036129550.1, WP_036132166.1, WP_081849530.1, WP_036133670.1, WP_036133928.1, WP_036131934.1, WP_036128893.1, WP_036133883.1, WP_036134041.1, WP_036134043.1, WP_036129047.1, WP_036132832.1, WP_036130243.1, WP_036127838.1, WP_036128814.1, WP_036130371.1, WP_081849433.1, WP_036132726.1, WP_036133330.1, WP_036130836.1, WP_036128714.1, WP_036130848.1, WP_036133332.1, WP_036131588.1, WP_036134795.1, WP_036132712.1, WP_036131944.1, WP_036130849.1, WP_036132368.1, WP_036130839.1, WP_036130842.1, WP_036129314.1, WP_036130833.1, WP_036130873.1, WP_081849513.1, WP_036131947.1, WP_036130753.1, WP_036131938.1, WP_036131942.1, WP_036131936.1, WP_036128633.1, WP_036132929.1, WP_036128655.1, WP_036131946.1